Glycerophospholipid metabolism in Rhodobium orientis

Class: Membrane lipid metabolism. Proteins placed by automatic annotation (unreviewed entries).

Member: glycerol-3-phosphate dehydrogenase [NAD(P)(+)] (EC 1.1.1.94); glycerol-3-phosphate dehydrogenase (NAD(+)) (EC 1.1.1.8). Genes: gpsA (CH339_12680, A0A327JK88)
  sn-glycerol 3-phosphate + NAD(+) = dihydroxyacetone phosphate + NADH + H(+) [RHEA:11092]
  sn-glycerol 3-phosphate + NADP(+) = dihydroxyacetone phosphate + NADPH + H(+) [RHEA:11096]
